# Bv4_072620_yruo targets (part 1 of 2)

Organism: Beta vulgaris
Source: PlantRegMap
Method: promoter scan with the factor's binding motif, no further support

Genes with the motif in their promoter (2061):
Bv1_000050_ctkw, Bv1_000051z2, Bv1_000080_ayqs, Bv1_000840_pchj, Bv1_000940_rdqx, Bv1_001240_xrne, Bv1_001500_zhap, Bv1_001610_mupk, Bv1_001720_oyuy, Bv1_001790_rprr, Bv1_002120_hdgf, Bv1_002140_ygud, Bv1_002160_srpj, Bv1_002270_rqps, Bv1_002930_zhjk, Bv1_003110_ouma, Bv1_003140_sdgn, Bv1_003370_nxxs, Bv1_003410_npad, Bv1_003430_dnft, Bv1_003560_srxo, Bv1_003770_dufx, Bv1_003800_fwih, Bv1_003920_jhum, Bv1_004000_hukt,
Bv1_004050_rawf, Bv1_004340_twtp, Bv1_004450_duri, Bv1_004630_ttyz, Bv1_004930_wapg, Bv1_005180_ysgz, Bv1_005540_tegu, Bv1_005600_asku, Bv1_005730_mytr, Bv1_006110_uece, Bv1_006160_dntd, Bv1_006370_qfxe, Bv1_006500_ooma, Bv1_006600_jood, Bv1_006680_yzqk, Bv1_006960_zwgs, Bv1_006970_pjms, Bv1_007031z18, Bv1_007140_tqgy, Bv1_007430_noww, Bv1_007471z23, Bv1_007471z24, Bv1_007520_tizu, Bv1_007530_fwdr, Bv1_007690_idqy,
Bv1_007700_zcga, Bv1_008060_qxty, Bv1_008100_mrsx, Bv1_008120_hsxz, Bv1_008130_jjjx, Bv1_008190_ieoz, Bv1_008220_irwc, Bv1_008410_ciik, Bv1_008440_zwxs, Bv1_008620_mukt, Bv1_008691z38, Bv1_008760_yfwk, Bv1_008781z39, Bv1_009000_oyaw, Bv1_009100_exqa, Bv1_009451z44, Bv1_009710_ogsf, Bv1_009980_fpdy, Bv1_010010_zqap, Bv1_010050_cmpi, Bv1_010160_ydsd, Bv1_010200_snop, Bv1_010230_ngrw, Bv1_010661z61, Bv1_010720_weiu,
Bv1_010810_zegc, Bv1_010990_fsse, Bv1_011130_tyza, Bv1_011351z80, Bv1_011450_hwmm, Bv1_011600_gazr, Bv1_011620_nxoz, Bv1_011630_mwgz, Bv1_011640_nuic, Bv1_011660_ooff, Bv1_011740_hsjw, Bv1_011990_zmku, Bv1_012000_nozq, Bv1_012130_kszk, Bv1_012150_uyem, Bv1_012240_pixh, Bv1_012310_qonh, Bv1_012341z108, Bv1_012580_uype, Bv1_012680_jnor, Bv1_012770_fkkt, Bv1_012880_gzfq, Bv1_012920_jdxy, Bv1_012930_kpni, Bv1_013151z153,
Bv1_013280_xarj, Bv1_013571z169, Bv1_013590_ewnq, Bv1_013621z172, Bv1_013770_txks, Bv1_013820_zxpj, Bv1_013840_kjya, Bv1_014080_awno, Bv1_014161z196, Bv1_014231z201, Bv1_014231z202, Bv1_014351z209, Bv1_014400_wkij, Bv1_014481z217, Bv1_014720_ctzw, Bv1_014820_xsjz, Bv1_014860_zcyp, Bv1_014990_cica, Bv1_015000_hyye, Bv1_015060_myud, Bv1_015200_zfgz, Bv1_015470_kxyq, Bv1_015530_npcq, Bv1_015550_cwdp, Bv1_015990_uqjw,
Bv1_016030_ijzu, Bv1_016080_jghi, Bv1_016220_esny, Bv1_016271z234, Bv1_016450_twtk, Bv1_016500_wcju, Bv1_016700_orqr, Bv1_016910_stgy, Bv1_017070_wgct, Bv1_017230_wmjs, Bv1_017620_fumq, Bv1_017670_fezi, Bv1_017710_ztyx, Bv1_017750_aezd, Bv1_017870_fcaj, Bv1_017940_tjmp, Bv1_018010_yhwc, Bv1_018070_jgnh, Bv1_018080_nqzf, Bv1_018090_mijm, Bv1_018120_cdad, Bv1_018170_mkfc, Bv1_018330_artn, Bv1_018440_rcps, Bv1_018980_znfo,
Bv1_019000_powr, Bv1_019120_yrhm, Bv1_019210_hamc, Bv1_019310_inyc, Bv1_019330_aagp, Bv1_019340_pppg, Bv1_019510_kmcw, Bv1_019590_agzp, Bv1_019820_xgpx, Bv1_020110_dmoz, Bv1_020271z251, Bv1_020340_qiif, Bv1_020610_mrxo, Bv1_020620_gite, Bv1_020820_hfrm, Bv1_020841z265, Bv1_020940_guem, Bv1_021200_scux, Bv1_021231z273, Bv1_021381z278, Bv1_021381z279, Bv1_021430_wsdy, Bv1_021450_pxzj, Bv1_021500_wirp, Bv1_021510_fiqj,
Bv1_021530_jxgt, Bv1_021821z295, Bv1_022100_mfhs, Bv1_022180_idkw, Bv1_022240_qhaw, Bv1_022450_ieyq, Bv1_022611z307, Bv1_022690_ctax, Bv1_022820_scnz, Bv1_022830_htiw, Bv1_022840_qira, Bv1_022881z318, Bv1_022890_iikq, Bv1_023090_uedu, Bv1_023120_ogut, Bv1_023180_cadj, Bv1_023190_uuar, Bv1_023200_jmkt, Bv1_023300_koth, Bv1_023380_uyua, Bv2_023450_ijoy, Bv2_023480_homk, Bv2_023580_ooek, Bv2_023680_fnft, Bv2_023720_ezys,
Bv2_023780_zeoj, Bv2_024480_pikz, Bv2_024610_uixa, Bv2_024730_yefo, Bv2_024960_gfof, Bv2_025050_psno, Bv2_025140_etua, Bv2_025460_xhyw, Bv2_025570_aetz, Bv2_025580_frpi, Bv2_025680_cagi, Bv2_025700_exow, Bv2_025821z331, Bv2_025990_gnmo, Bv2_026060_drjp, Bv2_026360_thut, Bv2_026880_tzyr, Bv2_026980_ffuq, Bv2_027090_cjxh, Bv2_027190_nsgm, Bv2_027320_huue, Bv2_027380_knqf, Bv2_027570_tsdo, Bv2_027650_omhe, Bv2_027670_dnti,
Bv2_028081z337, Bv2_028260_nxuk, Bv2_028500_mwds, Bv2_028510_dhdw, Bv2_028520_soro, Bv2_028790_erxy, Bv2_028990_njrn, Bv2_029060_xcko, Bv2_029070_agiz, Bv2_029210_mrro, Bv2_029450_ytrw, Bv2_029510_wyyf, Bv2_029630_jppj, Bv2_029760_imrn, Bv2_030001z344, Bv2_030120_tynu, Bv2_030160_xhzq, Bv2_030200_phzn, Bv2_030440_cnya, Bv2_030460_sfsu, Bv2_030850_kehh, Bv2_030910_gkrn, Bv2_031160_fxkg, Bv2_031170_qepu, Bv2_031200_qerp,
Bv2_031610_emnw, Bv2_031690_fesc, Bv2_031911z358, Bv2_031950_nskc, Bv2_031960_oaoz, Bv2_031990_caat, Bv2_032160_yais, Bv2_032170_zgdt, Bv2_032430_pacy, Bv2_032920_more, Bv2_033080_fiyf, Bv2_033350_cyas, Bv2_033360_manu, Bv2_033400_ghzx, Bv2_033490_atjx, Bv2_033590_mnsp, Bv2_033640_dted, Bv2_033890_fypc, Bv2_033920_ymqp, Bv2_033930_crho, Bv2_033960_znrf, Bv2_034280_xkek, Bv2_034450_uskc, Bv2_034490_udsn, Bv2_034550_mcjw,
Bv2_034881z378, Bv2_035230_tzps, Bv2_035240_puqs, Bv2_035340_xecp, Bv2_035461z385, Bv2_035521z388, Bv2_035530_xpxj, Bv2_035560_iexo, Bv2_035690_efqh, Bv2_035760_peaj, Bv2_035810_fdtk, Bv2_035860_wrdm, Bv2_036000_waxk, Bv2_036120_ipjc, Bv2_036410_zafe, Bv2_036480_ycrz, Bv2_036530_usau, Bv2_036541z401, Bv2_036551z402, Bv2_036600_yewe, Bv2_036640_nidm, Bv2_036820_jhha, Bv2_037020_gwtu, Bv2_037081z427, Bv2_037491z443,
Bv2_037610_xfyn, Bv2_037770_ueke, Bv2_037940_gdfe, Bv2_037980_csxr, Bv2_038170_irhh, Bv2_038181z473, Bv2_038200_ezcp, Bv2_038310_eamm, Bv2_038551z492, Bv2_038680_tuzz, Bv2_038730_uxgk, Bv2_039100_tqks, Bv2_039430_iwtn, Bv2_039531z523, Bv2_039810_mejm, Bv2_039850_uuqe, Bv2_040030_yrwh, Bv2_040040_pgrz, Bv2_040340_trrt, Bv2_040350_noss, Bv2_040450_ogdm, Bv2_040560_zkos, Bv2_040790_mrto, Bv2_040800_mjyu, Bv2_040940_mjaj,
Bv2_040990_khce, Bv2_041090_mzen, Bv2_041170_fniw, Bv2_041250_wois, Bv2_041260_jirc, Bv2_041650_xtnr, Bv2_041780_njgz, Bv2_041781z580, Bv2_041850_qzoe, Bv2_042060_ccft, Bv2_042080_jedk, Bv2_042170_gicy, Bv2_042180_yfwq, Bv2_042280_shaw, Bv2_042300_rngj, Bv2_042390_fhgn, Bv2_042450_ykre, Bv2_042460_ccuc, Bv2_042740_ycfq, Bv2_042750_xhgx, Bv2_043320_mwxc, Bv2_043400_msgr, Bv2_043640_dftx, Bv2_043920_mudz, Bv2_044230_twki,
Bv2_044340_grwi, Bv2_044720_cgkg, Bv2_044900_jizk, Bv2_045150_xeyk, Bv2_045160_qtfo, Bv2_045240_joja, Bv2_045270_gssm, Bv2_045350_thnd, Bv2_045560_qnua, Bv2_045740_qaam, Bv2_045810_dazw, Bv2_045870_zrjz, Bv2_045900_tfmt, Bv2_046040_rwoo, Bv2_046110_zzhu, Bv2_046170_pajf, Bv2_046271z626, Bv2_046320_tmaz, Bv2_047060_hdpg, Bv2_047070_wpnf, Bv2_047580_ecsz, Bv2_047690_afok, Bv2_047880_zpwj, Bv2_047910_kwwi, Bv3_047940_cwod,
Bv3_048010_djde, Bv3_048050_woko, Bv3_048320_pcep, Bv3_048330_ouio, Bv3_048350_wnhe, Bv3_048530_akyq, Bv3_048630_gpch, Bv3_048640_keji, Bv3_048800_ozom, Bv3_048870_jxsz, Bv3_048890_kccx, Bv3_048950_wrtz, Bv3_048970_ynxo, Bv3_049310_eccy, Bv3_049360_umac, Bv3_049440_necq, Bv3_049460_qwht, Bv3_049750_iwco, Bv3_049770_iiws, Bv3_049830_nuup, Bv3_050140_hcdt, Bv3_050160_neua, Bv3_050290_cugi, Bv3_050310_gfyi, Bv3_050400_dcck,
Bv3_050410_owet, Bv3_050560_mkey, Bv3_050620_tmgo, Bv3_050710_jzzu, Bv3_050740_shgm, Bv3_050830_dzhe, Bv3_050850_patc, Bv3_050950_psgw, Bv3_051010_swoz, Bv3_051210_euiy, Bv3_051230_eskg, Bv3_051250_ujqt, Bv3_051280_uzti, Bv3_051370_hazx, Bv3_051570_jtjm, Bv3_051840_utwx, Bv3_051870_pyfe, Bv3_052160_gjen, Bv3_052470_rpax, Bv3_052770_uuwk, Bv3_052800_kpgn, Bv3_052830_zdiu, Bv3_052960_posi, Bv3_052970_wcif, Bv3_053040_ipzk,
Bv3_053200_drje, Bv3_053440_jdfa, Bv3_053510_gqje, Bv3_053560_yhdc, Bv3_053680_rson, Bv3_053740_wtqc, Bv3_053980_qhmi, Bv3_054130_xpeq, Bv3_054171z692, Bv3_054620_zdsw, Bv3_054691z696, Bv3_054900_nows, Bv3_055070_pqmd, Bv3_055100_fxjn, Bv3_055120_zrjy, Bv3_055280_zifz, Bv3_055300_jwoy, Bv3_055301z699, Bv3_055400_swir, Bv3_055460_rhfh, Bv3_055770_nfaf, Bv3_055820_cofs, Bv3_055930_njkp, Bv3_056120_eehf, Bv3_056140_cpaa,
Bv3_056170_zstr, Bv3_056350_kwci, Bv3_056470_akqt, Bv3_056970_fpig, Bv3_057020_mahi, Bv3_057060_jwdn, Bv3_057280_dyix, Bv3_057390_eygn, Bv3_057790_gimr, Bv3_057811z733, Bv3_057881z736, Bv3_058281z747, Bv3_058400_xjdr, Bv3_058520_qcpu, Bv3_058670_qxqk, Bv3_058730_pedy, Bv3_058890_inpc, Bv3_058990_amoc, Bv3_059310_hwrn, Bv3_059350_gtek, Bv3_059370_aqzj, Bv3_059371z755, Bv3_059381z757, Bv3_059530_spsy, Bv3_059571z759,
Bv3_059610_xefd, Bv3_059840_noxq, Bv3_060130_nzqp, Bv3_060150_fwim, Bv3_060190_wrkx, Bv3_060220_zjsy, Bv3_060290_ario, Bv3_060710_pkjc, Bv3_060840_gszt, Bv3_061000_ookk, Bv3_061020_uqxg, Bv3_061090_kagi, Bv3_061260_uzyk, Bv3_061570_mqjt, Bv3_061710_eiwy, Bv3_062230_cnqt, Bv3_062320_aiuu, Bv3_062340_hpte, Bv3_062490_shgt, Bv3_062560_kcar, Bv3_062700_izxy, Bv3_062840_tojm, Bv3_063170_pohw, Bv3_063410_ixst, Bv3_063470_oydq,
Bv3_063550_yrsg, Bv3_063580_cwxc, Bv3_063600_ouny, Bv3_063630_symc, Bv3_063840_saqc, Bv3_064120_iiqg, Bv3_064580_ahtu, Bv3_064780_wsft, Bv3_064940_yqmy, Bv3_065240_ixjq, Bv3_065430_izyy, Bv3_065500_omra, Bv3_065840_uspi, Bv3_066250_pjst, Bv3_066570_heww, Bv3_066611z820, Bv3_066940_gums, Bv3_066970_jmoz, Bv3_067010_nsjf, Bv3_067080_znum, Bv3_067150_nzaq, Bv3_067260_zyey, Bv3_067330_geyj, Bv3_067390_rgaj, Bv3_067450_etxn,
Bv3_067590_npqs, Bv3_067710_gghp, Bv3_067820_pugm, Bv3_067990_excj, Bv3_068020_ojjx, Bv3_068150_jkis, Bv3_068290_fqpc, Bv3_068330_opaq, Bv3_068400_ehmp, Bv3_068420_wksi, Bv3_068460_krzm, Bv3_068650_fgmk, Bv3_068680_xfss, Bv3_068800_ijrw, Bv3_068810_ffky, Bv3_068971z868, Bv3_068980_qhrm, Bv3_069010_zjzh, Bv3_069290_wehr, Bv3_069331z885, Bv3_069361z886, Bv3_069450_upkp, Bv3_069460_pdgi, Bv3_069510_muoq, Bv3_069800_swip,
Bv3_069850_woai, Bv3_069880_ohrk, Bv3_070031z907, Bv3_070170_nsgj, Bv3_070330_maiw, Bv3_070491z927, Bv3_070500_qmdq, Bv3_070580_tkyp, Bv3_070720_qekf, Bv3_070731z933, Bv3_070791z935, Bv4_070820_kfdc, Bv4_070850_ydmi, Bv4_070960_ziqp, Bv4_071070_zrge, Bv4_071170_rsqu, Bv4_071270_mqwu, Bv4_071370_coje, Bv4_071430_ryqi, Bv4_071650_nzfr, Bv4_071670_rpwd, Bv4_072120_puin, Bv4_072240_jqha, Bv4_072410_pujt, Bv4_072460_jhsk,
Bv4_072570_kaxr, Bv4_072580_ryfp, Bv4_072760_jduk, Bv4_072970_ckjp, Bv4_073150_xjup, Bv4_073250_upow, Bv4_073310_dhzt, Bv4_073580_ouff, Bv4_073600_tgue, Bv4_073621z945, Bv4_073780_mxoe, Bv4_073950_cngd, Bv4_074260_cpup, Bv4_074960_ptar, Bv4_074990_pnok, Bv4_075240_qfmi, Bv4_075400_fwsn, Bv4_075540_gjxt, Bv4_075810_tohr, Bv4_075840_jjsk, Bv4_076140_yafk, Bv4_076200_zgwn, Bv4_076281z949, Bv4_076290_hmfk, Bv4_076680_nrhr,
Bv4_076930_erma, Bv4_077590_poqk, Bv4_077731z959, Bv4_077880_fzpt, Bv4_078290_pxxw, Bv4_078360_ftyu, Bv4_078530_skuh, Bv4_078610_pzrg, Bv4_078810_uoeh, Bv4_078940_oeac, Bv4_079410_tjnk, Bv4_079570_xazj, Bv4_079640_yozf, Bv4_079710_piio, Bv4_079760_nwxa, Bv4_079950_wsqm, Bv4_080320_pjye, Bv4_080331z964, Bv4_080340_kttz, Bv4_080430_kpwm, Bv4_080760_ypen, Bv4_080950_mxfp, Bv4_081140_iypf, Bv4_081310_dfgg, Bv4_081500_angk,
Bv4_081690_yrty, Bv4_081830_goqc, Bv4_081960_kacj, Bv4_082030_iqsk, Bv4_082180_zgyy, Bv4_082360_zzxz, Bv4_082550_cdzx, Bv4_082670_dfut, Bv4_082940_nkeq, Bv4_083140_fxyo, Bv4_083200_zosu, Bv4_083390_fzck, Bv4_083430_wfoh, Bv4_083500_djwd, Bv4_083680_ofsh, Bv4_083780_pjwp, Bv4_083850_peoe, Bv4_083870_ajdh, Bv4_083910_fzau, Bv4_084070_iajy, Bv4_084140_rada, Bv4_084230_zzyy, Bv4_084320_rqfi, Bv4_084461z1027, Bv4_084550_swud,
Bv4_084560_mykm, Bv4_084590_khcr, Bv4_084830_mpeg, Bv4_084920_czsm, Bv4_085060_gxnw, Bv4_085320_mnkx, Bv4_085481z1057, Bv4_085590_meyh, Bv4_085670_zrtu, Bv4_085770_injk, Bv4_086550_hiqq, Bv4_086551z1085, Bv4_086720_pyic, Bv4_086770_qkik, Bv4_086881z1096, Bv4_086900_rigp, Bv4_086921z1107, Bv4_087271z1112, Bv4_087601z1120, Bv4_087870_tzem, Bv4_088350_mqcf, Bv4_088470_xzhw, Bv4_088530_cksn, Bv4_088670_fasm, Bv4_088830_dyxu,
Bv4_088831z1130, Bv4_088960_cwmu, Bv4_089130_owrs, Bv4_089270_tdfs, Bv4_089280_mrik, Bv4_089360_syik, Bv4_089371z1132, Bv4_089600_fqmu, Bv4_089710_gfpt, Bv4_089980_taio, Bv4_090030_zekc, Bv4_090090_ixte, Bv4_090340_qswx, Bv4_090390_orae, Bv4_090460_ddoh, Bv4_090461z1139, Bv4_090510_myqr, Bv4_090650_fwuh, Bv4_091140_xstd, Bv4_091290_adhs, Bv4_091340_muxu, Bv4_091630_zyoo, Bv4_091930_uffm, Bv4_092320_ifoe, Bv4_092381z1156,
Bv4_092390_tuoe, Bv4_092450_irht, Bv4_092490_ctmf, Bv4_092701z1163, Bv4_092790_ygqi, Bv4_092890_ywzc, Bv4_093090_hrge, Bv4_093380_nuwu, Bv4_093450_psuk, Bv4_093490_qycr, Bv4_093580_cxww, Bv4_093600_hgzp, Bv4_093721z1183, Bv4_093760_qhwn, Bv4_093821z1186, Bv4_093890_ekcz, Bv4_094070_gkmm, Bv4_094121z1196, Bv4_094410_gszm, Bv4_094490_fwtf, Bv4_094540_zahk, Bv4_094581z1221, Bv4_094600_fkfs, Bv4_094680_odkh, Bv4_095000_mxjo,
Bv4_095010_mqht, Bv4_095080_xigo, Bv4_095090_knhe, Bv4_095170_tzjg, Bv4_095331z1240, Bv4_095381z1244, Bv4_095430_rkft, Bv4_095440_jsga, Bv4_095470_irwa, Bv4_095711z1249, Bv4_095781z1250, Bv4_095810_ippo, Bv4_095870_xpij, Bv4_095970_gqwc, Bv4_096051z1259, Bv4_096160_rkac, Bv4_096320_jesc, Bv4_096440_zcra, Bv4_096470_fiks, Bv4_096510_zyeg, Bv4_096631z1285, Bv4_096671z1286, Bv4_096750_surt, Bv4_096870_ehkf, Bv4_096900_dhxo,
Bv4_097570_htfm, Bv4_097631z1308, Bv5_097790_hgmw, Bv5_097860_djks, Bv5_098270_egmo, Bv5_098290_oqkf, Bv5_098450_cqnk, Bv5_098490_qoet, Bv5_098600_hcgi, Bv5_098950_yfjs, Bv5_099280_kcth, Bv5_099340_kckq, Bv5_099500_tzkz, Bv5_099510_pkxw, Bv5_099690_prpk, Bv5_099750_hegi, Bv5_099770_qkow, Bv5_099880_fzpw, Bv5_100110_wncs, Bv5_100180_nyqp, Bv5_100350_myee, Bv5_100360_mmmt, Bv5_100560_ajpa, Bv5_100930_ycpu, Bv5_101061z1322,
Bv5_101260_mcuq, Bv5_101270_rpes, Bv5_101670_xpru, Bv5_101780_sdfx, Bv5_101900_xtoa, Bv5_101940_xwqe, Bv5_102000_ztyn, Bv5_102170_nscu, Bv5_102280_rnra, Bv5_102460_pgek, Bv5_102470_ixex, Bv5_102530_ukja, Bv5_102600_qkex, Bv5_102610_zdhc, Bv5_102700_yhxg, Bv5_102850_riew, Bv5_102930_zweh, Bv5_103290_mfcy, Bv5_103380_qdpw, Bv5_103430_ypqf, Bv5_103500_rmra, Bv5_103820_jmcn, Bv5_103910_hqhp, Bv5_103980_ohuq, Bv5_104051z1344,
Bv5_104060_xnon, Bv5_104351z1349, Bv5_104510_raea, Bv5_104720_oodf, Bv5_104860_wywm, Bv5_104861z1355, Bv5_104940_zody, Bv5_105000_oakd, Bv5_105210_jzts, Bv5_105220_qoay, Bv5_105330_xnyx, Bv5_105570_oqzz, Bv5_105590_rxqc, Bv5_105611z1361, Bv5_105671z1364, Bv5_106490_fawt, Bv5_106540_xesd, Bv5_106960_idnx, Bv5_107180_nxst, Bv5_107190_yjff, Bv5_107280_zwux, Bv5_107680_opkg, Bv5_107720_oxnj, Bv5_107781z1400, Bv5_107981z1406,
Bv5_108320_uwng, Bv5_108810_gpmp, Bv5_108830_ucyu, Bv5_108850_zwnq, Bv5_109030_mjof, Bv5_109040_dspa, Bv5_109070_pmes, Bv5_109320_efzj, Bv5_109380_pppu, Bv5_109420_gnzf, Bv5_109480_rspd, Bv5_109681z1447, Bv5_109770_jcfd, Bv5_109791z1453, Bv5_109810_yqog, Bv5_109830_ssrr, Bv5_109920_wtzp, Bv5_109970_wohc, Bv5_110001z1461, Bv5_110011z1463, Bv5_110160_ztyd, Bv5_110191z1475, Bv5_110310_ihzd, Bv5_110521z1489, Bv5_110640_gugq,
Bv5_110710_usji, Bv5_110971z1504, Bv5_111050_rirt, Bv5_111091z1511, Bv5_111210_pjep, Bv5_111280_woch, Bv5_111441z1529, Bv5_111510_rcsh, Bv5_111630_mdef, Bv5_111690_mgfd, Bv5_111751z1544, Bv5_111890_duxs, Bv5_111940_ioxs, Bv5_111970_uggh, Bv5_111991z1550, Bv5_112080_sdus, Bv5_112200_huhc, Bv5_112241z1560, Bv5_112261z1561, Bv5_112371z1565, Bv5_112471z1571, Bv5_112560_pgtd, Bv5_112750_oqri, Bv5_112781z1590, Bv5_112820_ygym,
Bv5_112851z1595, Bv5_112860_jxux, Bv5_113120_cwcj, Bv5_113531z1611, Bv5_113681z1613, Bv5_113740_hnrq, Bv5_113760_qpto, Bv5_113840_dnep, Bv5_113960_zxur, Bv5_114041z1615, Bv5_114350_cnci, Bv5_114381z1623, Bv5_114890_fxun, Bv5_114940_uxxg, Bv5_115010_jnit, Bv5_115120_sgxe, Bv5_115160_pqjg, Bv5_115190_kyfn, Bv5_115200_uwns, Bv5_115220_ueci, Bv5_115250_wxah, Bv5_115300_cjoq, Bv5_115470_iiod, Bv5_115490_xgiq, Bv5_115510_maqe,
Bv5_115960_kfyf, Bv5_116010_ecar, Bv5_116040_ksnk, Bv5_116320_fnoc, Bv5_116440_fwsd, Bv5_116800_tssy, Bv5_116880_kyki, Bv5_116970_xzhx, Bv5_117030_tmuj, Bv5_117070_mtqt, Bv5_117370_zcej, Bv5_117440_zkey, Bv5_117530_sxmu, Bv5_117680_iykf, Bv5_118080_nhgi, Bv5_118270_wwos, Bv5_118330_uesh, Bv5_118590_qxci, Bv5_118620_fwxi, Bv5_118661z1654, Bv5_118780_juqg, Bv5_119070_mtnz, Bv5_119100_ajxo, Bv5_119420_raqo, Bv5_119440_etcj,
Bv5_119460_oocz, Bv5_119700_wrrt, Bv5_119970_ctha, Bv5_120090_hdky, Bv5_120110_jwon, Bv5_120190_mqku, Bv5_120340_ugnh, Bv5_120480_xdko, Bv5_120590_ttjm, Bv5_120700_icio, Bv5_121110_uuug, Bv5_121200_afwf, Bv5_121280_hnkw, Bv5_121300_uhkr, Bv5_121490_pmhg, Bv5_121640_ifix, Bv5_121670_dwjj, Bv5_121840_jrsc, Bv5_121960_rkjp, Bv5_121970_ynpm, Bv5_122350_enzf, Bv5_122400_joma, Bv5_122410_owkd, Bv5_122570_rchn, Bv5_122710_tcka,
Bv5_123220_nedw, Bv5_123430_wpmk, Bv5_123700_aqyy, Bv5_123900_rucq, Bv5_123910_xrzm, Bv5_123921z1679, Bv5_123951z1684, Bv5_123980_rswg, Bv5_124010_njom, Bv5_124050_iyue, Bv5_124060_sejy, Bv5_124090_eozh, Bv5_124151z1696, Bv5_124170_uuki, Bv5_124221z1699, Bv5_124260_imee, Bv5_124290_zexi, Bv5_124380_uxsy, Bv5_124630_jpsz, Bv5_124641z1713, Bv5_124680_rnqu, Bv5_124690_rwez, Bv5_124840_icpz, Bv5_124910_htdn, Bv5_125150_kppp,
Bv5_125251z1735, Bv5_125260_ejxd, Bv5_125271z1739, Bv5_125280_gkqj, Bv5_125291z1740, Bv5_125551z1747, Bv5_125580_wqfg, Bv5_125760_hfgs, Bv5_125810_qkha, Bv5_125870_rycp, Bv5_125900_azip, Bv5_125940_mdsr, Bv5_126091z1755, Bv5_126231z1763, Bv5_126250_caza, Bv5_126651z1779, Bv5_126901z1784, Bv5_126921z1785, Bv5_127020_aeij, Bv5_127030_kgxq, Bv5_127060_wgsx, Bv5_127100_setf, Bv6_127200_dtjk, Bv6_127310_ukmr, Bv6_127330_nwyf,
Bv6_127500_wcrw, Bv6_127540_qdph, Bv6_127570_zmtd, Bv6_127600_uqmh, Bv6_127800_chpr, Bv6_128030_scua, Bv6_128110_mpsc, Bv6_128120_yfds, Bv6_128260_ijwy, Bv6_128350_hihc, Bv6_128400_eqim, Bv6_128630_rztj, Bv6_128830_heit, Bv6_129030_incy, Bv6_129300_cywc, Bv6_130010_jyck, Bv6_130090_uktx, Bv6_130250_decg, Bv6_130371z1802, Bv6_130480_etfy, Bv6_130521z1803, Bv6_130880_ftcw, Bv6_130890_tuxt, Bv6_130920_frdf, Bv6_131050_gmur
